# Fusobacterium periodonticum KCOM 1277

Carbohydrate-active enzymes of this genome, by CAZy family (locus or protein name [GenBank protein]).
Taxonomy ID: 860
Lineage: cellular organisms; Bacteria; Fusobacteriati; Fusobacteriota; Fusobacteriia; Fusobacteriales; Fusobacteriaceae; Fusobacterium
Glycoside Hydrolases (GH) in 4 proteins; GlycosylTransferases (GT) in 25 proteins; Carbohydrate Esterases (CE) in 5 proteins; Carbohydrate-Binding Modules (CBM) in 3 proteins

GH73
  CTM78_09730 [ATV65083.1]
GH77
  CTM78_03680 (MalQ) [ATV63574.1]
GT1
  CTM78_00330 [ATV62984.1]
GT2
  CTM78_02800 [ATV63416.1]
  CTM78_06655 [ATV64108.1]
  CTM78_05860 [ATV63971.1]
  CTM78_00340 [ATV64994.1]
GT4
  CTM78_00950 [ATV63093.1]
GT4+CE4
  CTM78_06650 (fragment) [ATV64107.1]
  CTM78_06710 [ATV64117.1]
GT5
  CTM78_03705 [ATV63579.1]
GT9
  CTM78_02810 [ATV63418.1]
  CTM78_02820 [ATV63420.1]
  CTM78_02805 [ATV63417.1]
  CTM78_00975 [ATV63098.1]
GT19
  CTM78_06950 (LpxB) [ATV64160.1]
GT28
  CTM78_11530 (MurG) [ATV64932.1]
GT30
  CTM78_11185 [ATV64878.1]
GT32
  CTM78_06665 [ATV64110.1]
GT35
  CTM78_03685 [ATV63575.1]
GT51
  CTM78_06860 (PbpC) [ATV65054.1]
  CTM78_02655 [ATV63393.1]
GT104
  CTM78_03340 [ATV63508.1]
GT119
  CTM78_03590 [ATV63556.1]
  CTM78_09945 [ATV64682.1]
GT121
  CTM78_06680 [ATV65053.1]
GT122
  CTM78_00980 [ATV63099.1]
CE4
  CTM78_06660 [ATV64109.1]
CE9
  CTM78_04625 (NagA) [ATV63745.1]
CE11
  CTM78_06930 (LpxC) [ATV64156.1]
CBM48+GH13
  CTM78_01385 [ATV63165.1]
  CTM78_03690 [ATV63576.1]
CBM50+CBM50
  CTM78_07405 [ATV64244.1]